Coenzyme metabolism
Pisum sativum, MapMan bin assignment (PLAZA 5.0)

Identifier: 7
Child terms with annotated genes: Coenzyme metabolism > molybdenum cofactor biosynthesis (7); Coenzyme metabolism > FMN/FAD biosynthesis (16); Coenzyme metabolism > iron-sulfur cluster assembly machinery (46); Coenzyme metabolism > tetrapyrrol biosynthesis (30); Coenzyme metabolism > chlorophyll metabolism (27); Coenzyme metabolism > phylloquinone biosynthesis (14); Coenzyme metabolism > lipoic acid biosynthesis (5); Coenzyme metabolism > thiamine pyrophosphate biosynthesis (11); Coenzyme metabolism > S-adenosyl methionine (SAM) cycle (7); Coenzyme metabolism > coenzyme A biosynthesis (11); Coenzyme metabolism > tetrahydrofolate metabolism (34); Coenzyme metabolism > biotin biosynthesis (5); Coenzyme metabolism > pyridoxalphosphate biosynthesis (4); Coenzyme metabolism > prenylquinone biosynthesis (18); Coenzyme metabolism > NAD/NADP biosynthesis (18)

Coenzyme metabolism > molybdenum cofactor biosynthesis (7):
- Psat6g234040
- Psat1g128920
- Psat2g023160
- Psat2g012600
- Psat5g227400
- Psat7g228480
- Psat5g198640

Coenzyme metabolism > FMN/FAD biosynthesis (16):
- Psat7g088840
- Psat3g102920
- Psat3g068400
- Psat1g215720
- Psat4g001880
- Psat4g012000
- Psat6g234000
- Psat3g104160
- Psat7g033440
- Psat4g028280
- Psat3g104840
- Psat5g291880
- Psat5g058760
- Psat7g104320
- Psat5g282600
- Psat7g108520

Coenzyme metabolism > iron-sulfur cluster assembly machinery (46):
- Psat3g033480
- Psat7g087120
- Psat3g036640
- Psat0s2168g0040
- Psat6g128200
- Psat7g050640
- Psat7g014800
- Psat2g139840
- Psat2g142840
- Psat4g061760
- Psat1g081320
- Psat7g048720
- Psat5g295800
- Psat6g020160
- Psat7g173800
- Psat5g004720
- Psat4g007800
- Psat6g101920
- Psat1g109280
- Psat5g100640
- Psat6g139520
- Psat3g165680
- Psat5g091720
- Psat4g180760
- Psat1g039560
- Psat2g173560
- Psat2g159720
- Psat1g146960
- Psat6g048680
- Psat7g021440
- Psat6g013760
- Psat7g103280
- Psat3g019000
- Psat3g200920
- Psat4g110960
- Psat6g239000
- Psat2g050120
- Psat3g206240
- Psat3g085640
- Psat5g109880
- Psat1g223440
- Psat2g172800
- Psat1g212880
- Psat4g171400
- Psat6g056240
- Psat7g062040

Coenzyme metabolism > tetrapyrrol biosynthesis (30):
- Psat1g024720
- Psat5g131600
- Psat6g163360
- Psat7g263520
- Psat1g058400
- Psat7g172760
- Psat4g053280
- Psat6g037120
- Psat5g044440
- Psat7g104000
- Psat5g207280
- Psat2g065320
- Psat1g190920
- Psat1g058360
- Psat5g278360
- Psat4g215760
- Psat5g057560
- Psat5g141840
- Psat5g017840
- Psat5g001920
- Psat5g087720
- Psat2g004880
- Psat4g167320
- Psat2g001760
- Psat6g158600
- Psat6g012040
- Psat5g036720
- Psat5g025240
- Psat7g042040
- Psat0s911g0080

Coenzyme metabolism > chlorophyll metabolism (27):
Psat0s3604g0040, Psat1g035200, Psat1g187280, Psat1g200160, Psat2g006800, Psat2g022920, Psat2g173200, Psat2g181040, Psat3g082520, Psat3g126440, Psat4g044600, Psat4g050200, Psat4g097360, Psat5g084000, Psat5g146440, Psat5g211600, Psat5g245240, Psat6g041720, Psat6g103560, Psat6g109520, Psat6g112920, Psat6g120040, Psat7g039320, Psat7g067120, Psat7g118680,
Psat7g214800, Psat7g223720

Coenzyme metabolism > phylloquinone biosynthesis (14):
Psat5g233280 Psat3g112240 Psat7g028040 Psat1g167440 Psat1g017120 Psat1g017080 Psat4g124520 Psat7g100320 Psat4g113520 Psat2g052880 Psat2g103560 Psat7g237240 Psat4g082840 Psat4g113480

Coenzyme metabolism > lipoic acid biosynthesis (5):
- Psat0s2724g0080
- Psat5g144200
- Psat5g270520
- Psat6g139920
- Psat6g214760

Coenzyme metabolism > thiamine pyrophosphate biosynthesis (11):
- Psat4g139560
- Psat7g020640
- Psat4g139640
- Psat6g209120
- Psat0s5229g0080
- Psat7g152280
- Psat6g144200
- Psat5g162200
- Psat1g222160
- Psat0s3188g0040
- Psat6g047400

Coenzyme metabolism > S-adenosyl methionine (SAM) cycle (7):
- Psat0ss1196g0320
- Psat1g018040
- Psat3g018200
- Psat3g042160
- Psat5g099920
- Psat6g074640
- Psat7g075480

Coenzyme metabolism > coenzyme A biosynthesis (11):
- Psat3g022720
- Psat4g223920
- Psat4g046560
- Psat5g107440
- Psat5g114960
- Psat4g124600
- Psat5g098240
- Psat4g196200
- Psat2g158360
- Psat3g144240
- Psat4g156920

Coenzyme metabolism > tetrahydrofolate metabolism (34):
- Psat0s3397g0080
- Psat0s4107g0040
- Psat0s864g0040
- Psat1g100360
- Psat1g159160
- Psat1g159400
- Psat2g074600
- Psat2g131720
- Psat2g176960
- Psat3g022680
- Psat3g027720
- Psat3g110960
- Psat3g149760
- Psat3g203360
- Psat4g151880
- Psat4g204360
- Psat5g004600
- Psat5g128680
- Psat5g181720
- Psat5g229680
- Psat5g236280
- Psat5g241800
- Psat6g035520
- Psat6g038640
- Psat6g042160
- Psat6g101800
- Psat6g114760
- Psat6g118120
- Psat6g184480
- Psat6g238880
- Psat7g182040
- Psat7g196200
- Psat7g196240
- Psat7g258800

Coenzyme metabolism > biotin biosynthesis (5):
Psat4g011120, Psat4g224080, Psat5g133600, Psat5g229120, Psat7g172600

Coenzyme metabolism > pyridoxalphosphate biosynthesis (4):
Psat2g040920 Psat1g196960 Psat7g251160 Psat7g245880

Coenzyme metabolism > prenylquinone biosynthesis (18):
Psat7g257720 Psat6g058560 Psat4g084000 Psat6g114040 Psat0s3527g0120 Psat7g057840 Psat4g011560 Psat7g263280 Psat2g014440 Psat2g188920 Psat3g151840 Psat3g063920 Psat2g064680 Psat0s2935g0040 Psat7g176120 Psat6g157920 Psat6g110280 Psat1g006600

Coenzyme metabolism > NAD/NADP biosynthesis (18):
- Psat1g057200
- Psat2g007280
- Psat2g166720
- Psat4g061760
- Psat4g086400
- Psat4g119720
- Psat5g084880
- Psat5g209640
- Psat5g233200
- Psat5g252760
- Psat5g275400
- Psat6g040280
- Psat6g042560
- Psat6g099520
- Psat7g023520
- Psat7g023560
- Psat7g101360
- Psat7g172200
